# Parkinson disease - Myotis daubentonii (Daubenton's bat)
KEGG pathway mdt05012
Organism: Myotis daubentonii (Daubenton's bat) (Eukaryotes > Animals > Mammals > Chiroptera)
Derived from the reference map by orthology, which does not show that the pathway is active here.
Class: Human Diseases > Neurodegenerative disease

Parkinson disease (PD) is a progressive neurodegenerative movement disorder that results primarily from the death of dopaminergic (DA) neurons in the substantia nigra pars compacta (SNc). Both environmental factors and mutations in familial PD-linked genes such as SNCA, Parkin, DJ-1, PINK1 and LRRK2 are associated with PD pathogenesis. These pathogenic mutations and environmental factors are known to cause disease due to oxidative stress, intracellular Ca2+ homeostasis impairment, mitochondrial dysfunctions and altered protein handling compromising key roles of DA neuronal function and survival. The demise of DA neurons located in the SNc leads to a drop in the dopaminergic input to the striatum, which is hypothesized to impede movement by inducing hypo and hyper activity in striatal spiny projection neurons (SPNs) of the direct (dSPNs) and indirect (iSPNs) pathways in the basal ganglia, respectively.

## Interactions and regulation (reference wiring, genes placed by orthology)
- Key: -> activation, -| inhibition, => induced expression, =| repressed expression, --- binding, -+- dissociation, ..> indirect effect, -/- lost interaction, ... state change.
- UBA1/UBA7 --- RPS27A group (RPS27A, UBB, UBC, 132228097 [RP-L40e], 132228485 [RP-L40e], 132215157 [RP-S27Ae], 132242709 [UBB_C])
- PRKN -/- UBE2L6/132229219 [UBE2L3]; the complex of PSMA6 group (PSMA6, PSMA2, PSMA4, PSMA8, PSMA7, PSMA5, PSMA1, PSMA3, PSMB6, PSMB7, PSMB3, PSMB2, PSMB5, PSMB1, PSMB4, 132230050 [PSMA2], 132213345 [PSMA1], 132211293 [PSMB7], 132230628 [PSMB7]) + PSMC2 group (PSMC2, PSMC1, PSMC4, PSMC6, PSMC3, PSMC5, PSMD2, PSMD1, PSMD3, PSMD9, PSMD12, PSMD11, PSMD6, PSMD7, PSMD13, PSMD4, PSMD14, PSMD8, ADRM1, SEM1, 132240696 [PSMC1], 132224048 [RPN13]); SNCA; GPR37; SEPTIN5; SNCAIP
- UBE2L6/132229219 [UBE2L3] --- RPS27A group
- RPS27A group --- RPS27A group
- SNCA -| the complex of PSMA6 group + PSMC2 group
- SNCA -| HSPA5
- HSPA5 -| ATF6; ERN1; EIF2AK3
- ATF6 => DDIT3
- EIF2AK3 -> EIF2S1
- EIF2S1 -> ATF4
- ATF4 => DDIT3
- ERN1 -> XBP1
- Adenosine -> ADORA2A
- ADORA2A -> GNAL group (GNAL, 132239194 [GNAS], 132239196 [GNAS], 132240130 [GNAS])
- GNAL group -> ADCY5
- ADCY5 -> 3',5'-Cyclic AMP
- 3',5'-Cyclic AMP -> PRKACB/PRKACA
- Calcium cation -> CALM2 group (CALM2, CALML5, CALM3, CALM1, CALML6, CALML4, 132211419 [CALM], 132215294 [CALM], 132231104 [CALM])
- CALM2 group -> CAMK2B group (CAMK2B, CAMK2G, CAMK2D, CAMK2A)
- CAMK2B group -> MAPT (phosphorylation)
- PRKN -> PLCG1
- PLCG1 -> D-myo-Inositol 1,4,5-trisphosphate; Diacylglycerol
- D-myo-Inositol 1,4,5-trisphosphate -> ITPR1/ITPR2/ITPR3
- ITPR1/ITPR2/ITPR3 -> Calcium cation
- PRKN -/- MAOB/132224370 [MAO]
- SNCA -/- TH
- Dopamine -/- DRD2; DRD1
- DRD2 -/- GNAI2/GNAI3/GNAI1
- GNAI2/GNAI3/GNAI1 -/- ADCY5
- DRD1 -/- GNAL group
- GNAL group -/- ADCY5
- ADCY5 -/- 3',5'-Cyclic AMP
- 3',5'-Cyclic AMP -/- PRKACB/PRKACA
- SNCA -| SLC18A2/SLC18A1
- Rotenone -| NDUFV1 group (NDUFV1, NDUFV2, NDUFV3, NDUFA1, NDUFA2, COXFA4L2, COXFA4, NDUFA5, NDUFA6, NDUFA7, NDUFA8, NDUFA9, NDUFA10, NDUFAB1, NDUFA11, NDUFA13, NDUFB1, NDUFB2, NDUFB3, NDUFB4, NDUFB5, NDUFB6, NDUFB7, NDUFB8, NDUFB9, NDUFB10, NDUFB11, NDUFS1, NDUFS2, NDUFS3, NDUFS4, NDUFS6, NDUFS7, NDUFS8, NDUFC1, NDUFC2, 132229676 [NDUFV3], 132227200 [NDUFA1], 132236485 [NDUFA4], 132212779 [NDUFA12], 132224077 [NDUFA12], 132233203 [NDUFB5])
- Manganese -| SDHA group (SDHA, SDHB, SDHC, SDHD, 132217291 [SDHB], 132225090 [SDHC], 132235245 [SDHD])
- 1-Methyl-4-phenylpyridinium -| NDUFV1 group
- PINK1 -| NDUFV1 group
- SNCA -| NDUFV1 group
- Calcium cation -> VDAC1 group (VDAC1, SLC25A6, SLC25A5, SLC25A4, SLC25A31, PPIF, VDAC3, 132211526 [SLC25A4S], 132230769 [VDAC2])
- VDAC1 group -> CYCS
- CYCS -> CASP9
- CASP9 -> CASP3
- PINK1 -/- HTRA2
- HTRA2 -| CYCS
- APAF1 -> CASP9
- Maneb -| UQCRFS1 group (UQCRFS1, CYC1, UQCRC1, UQCRC2, UQCRH, UQCRB, UQCRQ, UQCR10, 132213773 [QCR10])
- PINK1 -/- PRKN
- PRKN -/- MFN1/MFN2
- PARK7 -/- BCL2L1
- BCL2L1 -/- BAX
- BAX -> CYCS
- PRKN -/- BAX
- SNCA -| KIF5A group (KIF5A, KIF5C, KIF5B, KLC3, KLC1, KLC4, KLC2)
- TUBAL3 group (TUBAL3, TUBA1B, PEX26, TUBA4A, 132221234 [TUBA], 132221939 [TUBA], 132222152 [TUBA], 132227545 [TUBA], 132227546 [TUBA], 132238261 [TUBA], 132242946 [TUBA]) --- TUBB4B group (TUBB4B, TUBB3, TUBB4A, TUBB, TUBB1, TUBB6, 132230668 [TUBB], 132230669 [TUBB])
- Reactive oxygen species -| KEAP1; TXN/TXN2
- TXN/TXN2 -| the complex of DAXX + MAP3K5
- the complex of DAXX + MAP3K5 -> MAPK8/MAPK10/MAPK9
- KEAP1 -| NFE2L2
- NFE2L2 => TXN/TXN2
- DAXX -/- PARK7; TP53
- PARK7 -/- the complex of DAXX + MAP3K5; NFE2L2; TP53
- TP53 => DUSP1

## Genes
- SDHA (132233619): succinate dehydrogenase (ubiquinone) flavoprotein subunit [K00234; EC 1.3.5.1]
- 132217291: succinate dehydrogenase (ubiquinone) iron-sulfur subunit [K00235; EC 1.3.5.1]
- SDHB (132231623): succinate dehydrogenase (ubiquinone) iron-sulfur subunit [K00235; EC 1.3.5.1]
- SDHC (132220732): succinate dehydrogenase (ubiquinone) cytochrome b560 subunit [K00236]
- 132225090: succinate dehydrogenase (ubiquinone) cytochrome b560 subunit [K00236]
- 132235245: succinate dehydrogenase (ubiquinone) membrane anchor subunit [K00237]
- SDHD (132240549): succinate dehydrogenase (ubiquinone) membrane anchor subunit [K00237]
- MAOB (132223245): monoamine oxidase [K00274; EC 1.4.3.4]
- 132224370: monoamine oxidase [K00274; EC 1.4.3.4]
- UQCRFS1 (132217632): ubiquinol-cytochrome c reductase iron-sulfur subunit [K00411; EC 7.1.1.8]
- CYC1 (132219846): ubiquinol-cytochrome c reductase cytochrome c1 subunit [K00413]
- UQCRC1 (132215884): ubiquinol-cytochrome c reductase core subunit 1 [K00414]
- UQCRC2 (132232642): ubiquinol-cytochrome c reductase core subunit 2 [K00415]
- UQCRH (132231243): ubiquinol-cytochrome c reductase subunit 6 [K00416]
- UQCRB (132219702): cytochrome b-c1 complex subunit 7 [K00417]
- UQCRQ (132235642): ubiquinol-cytochrome c reductase subunit 8 [K00418]
- UQCR10 (132222060): ubiquinol-cytochrome c reductase subunit 9 [K00419]
- 132213773: cytochrome b-c1 complex subunit 10-like [K00420]
- TH (132241615): tyrosine 3-monooxygenase [K00501; EC 1.14.16.2]
- PLCG1 (132239948): 1-phosphatidylinositol 4,5-bisphosphate phosphodiesterase gamma-1 isoform X1 [K01116; EC 3.1.4.11]
- APAF1 (132227137): apoptotic protease-activating factor [K02084]
- ATP5PB (132220557): F-type H+-transporting ATPase subunit b [K02127]
- 132223824: F-type H+-transporting ATPase subunit b [K02127]
- 132217505: F-type H+-transporting ATPase subunit c [K02128]
- ATP5MC1 (132218866): F-type H+-transporting ATPase subunit c [K02128]
- ATP5MC2 (132227683): F-type H+-transporting ATPase subunit c [K02128]
- 132231053: F-type H+-transporting ATPase subunit c [K02128]
- ATP5MC3 (132238508): F-type H+-transporting ATPase subunit c [K02128]
- ATP5PF (132230006): F-type H+-transporting ATPase subunit 6 [K02131]
- ATP5F1A (132239986): F-type H+-transporting ATPase subunit alpha [K02132]
- 132213196: F-type H+-transporting ATPase subunit beta [K02133; EC 7.1.2.2]
- ATP5F1B (132227777): F-type H+-transporting ATPase subunit beta [K02133; EC 7.1.2.2]
- 132217893: F-type H+-transporting ATPase subunit delta [K02134]
- ATP5F1D (132235277): F-type H+-transporting ATPase subunit delta [K02134]
- 132219651: ATP synthase subunit epsilon, mitochondrial [K02135]
- ATP5F1E (132239191): ATP synthase subunit epsilon, mitochondrial [K02135]
- ATP5F1C (132215513): F-type H+-transporting ATPase subunit gamma [K02136]
- ATP5PO (132229848): F-type H+-transporting ATPase subunit O [K02137]
- 132214533: ATP synthase subunit d, mitochondrial-like [K02138]
- ATP5PD (132219077): ATP synthase subunit d, mitochondrial [K02138]
- BAX (132216620): apoptosis regulator BAX [K02159]
- 132211419: calmodulin [K02183]
- CALM2 (132213391): calmodulin-2 [K02183]
- CALML5 (132215288): calmodulin-like protein 5 [K02183]
- 132215294: calmodulin [K02183]
- CALM3 (132216698): calmodulin-3 [K02183]
- CALM1 (132230575): calmodulin-1 [K02183]
- 132231104: calmodulin [K02183]
- CALML6 (132231779): calmodulin-like protein 6 [K02183]
- CALML4 (132235203): calmodulin-like protein 4 isoform X1 [K02183]
- CASP3 (132228749): caspase-3 isoform X1 [K02187; EC 3.4.22.56]
- COX4I1 (132217114): cytochrome c oxidase subunit 4 isoform 1, mitochondrial [K02263]
- COX5A (132211940): cytochrome c oxidase subunit 5a [K02264]
- COX5B (132213043): cytochrome c oxidase subunit 5b [K02265]
- COX6A2 (132232322): cytochrome c oxidase subunit 6A2, mitochondrial [K02266]
- COX8A (132241488): cytochrome c oxidase subunit 8 [K02273]
- DAXX (132237469): death domain-associated protein 6 [K02308]
- 132213345: 20S proteasome subunit alpha 6 [K02725; EC 3.4.25.1]
- PSMA1 (132241002): proteasome subunit alpha type-1 isoform X1 [K02725; EC 3.4.25.1]
- PSMA2 (132211154): proteasome subunit alpha type-2 [K02726; EC 3.4.25.1]
- 132230050: 20S proteasome subunit alpha 2 [K02726; EC 3.4.25.1]
- PSMA3 (132233793): proteasome subunit alpha type-3 [K02727; EC 3.4.25.1]
- PSMA4 (132222782): proteasome subunit alpha type-4 [K02728; EC 3.4.25.1]
- PSMA5 (132221362): proteasome subunit alpha type-5 [K02729; EC 3.4.25.1]
- PSMA6 (132241739): proteasome subunit alpha type-6 isoform X1 [K02730; EC 3.4.25.1]
- PSMA8 (132239102): proteasome subunit alpha-type 8 isoform X1 [K02731; EC 3.4.25.1]
- PSMA7 (132239173): proteasome subunit alpha type-7 [K02731; EC 3.4.25.1]
- PSMB1 (132236685): proteasome subunit beta type-1 [K02732; EC 3.4.25.1]
- PSMB2 (132231324): proteasome subunit beta type-2 isoform X1 [K02734; EC 3.4.25.1]
- PSMB3 (132218926): proteasome subunit beta type-3 [K02735; EC 3.4.25.1]
- PSMB4 (132221299): proteasome subunit beta type-4 [K02736; EC 3.4.25.1]
- PSMB5 (132240515): proteasome subunit beta type-5 [K02737; EC 3.4.25.1]
- PSMB6 (132218135): proteasome subunit beta type-6 isoform X1 [K02738; EC 3.4.25.1]
- 132211293: 20S proteasome subunit beta 2 [K02739; EC 3.4.25.1]
- PSMB7 (132212372): proteasome subunit beta type-7 isoform X1 [K02739; EC 3.4.25.1]
- 132230628: 20S proteasome subunit beta 2 [K02739; EC 3.4.25.1]
- 132228097: polyubiquitin-like [K02927]
- 132228485: ubiquitin-ribosomal protein eL40 fusion protein-like [K02927]
- RPS27A (132213357): ubiquitin-small subunit ribosomal protein S27Ae [K02977]
- 132215157: ubiquitin-small subunit ribosomal protein S27Ae [K02977]
- PSMD2 (132230172): 26S proteasome non-ATPase regulatory subunit 2 [K03028]
- PSMD4 (132220584): 26S proteasome non-ATPase regulatory subunit 4 isoform X1 [K03029]
- PSMD14 (132238599): 26S proteasome non-ATPase regulatory subunit 14 [K03030]
- PSMD8 (132216938): 26S proteasome non-ATPase regulatory subunit 8 [K03031]
- PSMD1 (132238339): 26S proteasome non-ATPase regulatory subunit 1 [K03032]
- PSMD3 (132218957): 26S proteasome non-ATPase regulatory subunit 3 [K03033]
- PSMD12 (132218597): 26S proteasome non-ATPase regulatory subunit 12 [K03035]
- PSMD11 (132218367): 26S proteasome non-ATPase regulatory subunit 11 [K03036]
- PSMD6 (132215230): 26S proteasome non-ATPase regulatory subunit 6 [K03037]
- PSMD7 (132217407): 26S proteasome non-ATPase regulatory subunit 7 isoform X1 [K03038]
- PSMD13 (132241593): 26S proteasome non-ATPase regulatory subunit 13 [K03039]
- PSMC2 (132243129): 26S proteasome regulatory subunit 7 [K03061]
- PSMC1 (132230582): 26S proteasome regulatory subunit 4 [K03062]
- 132240696: 26S proteasome regulatory subunit T2 [K03062]
- PSMC4 (132216893): 26S proteasome regulatory subunit 6B [K03063]
- PSMC6 (132234651): 26S proteasome regulatory subunit 10B isoform X1 [K03064]
- PSMC3 (132241194): 26S proteasome regulatory subunit 6A [K03065]
- PSMC5 (132218574): 26S proteasome regulatory subunit 8 isoform X1 [K03066]
- UBA1 (132223804): ubiquitin-activating enzyme E1 [K03178; EC 6.2.1.45]
- EIF2S1 (132233061): translation initiation factor 2 subunit 1 [K03237]
- TXN (132212254): thioredoxin [K03671]
- TXN2 (132227023): thioredoxin [K03671]
- NDUFS1 (132238156): NADH dehydrogenase (ubiquinone) Fe-S protein 1 [K03934; EC 7.1.1.2]
- NDUFS2 (132220907): NADH dehydrogenase (ubiquinone) Fe-S protein 2 [K03935; EC 7.1.1.2]
- NDUFS3 (132241186): NADH dehydrogenase (ubiquinone) Fe-S protein 3 [K03936; EC 7.1.1.2]
- NDUFS4 (132233789): NADH dehydrogenase (ubiquinone) Fe-S protein 4 [K03937]
- NDUFS6 (132233643): NADH dehydrogenase (ubiquinone) Fe-S protein 6 [K03939]
- NDUFS7 (132235283): NADH dehydrogenase (ubiquinone) Fe-S protein 7 [K03940; EC 7.1.1.2]
- NDUFS8 (132241323): NADH dehydrogenase (ubiquinone) Fe-S protein 8 [K03941; EC 7.1.1.2]
- NDUFV1 (132241326): NADH dehydrogenase (ubiquinone) flavoprotein 1 [K03942; EC 7.1.1.2]
- NDUFV2 (132239776): NADH dehydrogenase (ubiquinone) flavoprotein 2 [K03943; EC 7.1.1.2]
- 132229676: NADH dehydrogenase (ubiquinone) flavoprotein 3 [K03944]
- NDUFV3 (132229920): NADH dehydrogenase (ubiquinone) flavoprotein 3 [K03944]
- NDUFA1 (132224502): NADH dehydrogenase (ubiquinone) 1 alpha subcomplex subunit 1 [K03945]
- 132227200: NADH dehydrogenase (ubiquinone) 1 alpha subcomplex subunit 1 [K03945]
- NDUFA2 (132235751): NADH dehydrogenase (ubiquinone) 1 alpha subcomplex subunit 2 [K03946]
- COXFA4L2 (132227799): NADH dehydrogenase (ubiquinone) 1 alpha subcomplex subunit 4 [K03948]
- 132236485: NADH dehydrogenase (ubiquinone) 1 alpha subcomplex subunit 4 [K03948]
- COXFA4 (132242984): NADH dehydrogenase (ubiquinone) 1 alpha subcomplex subunit 4 [K03948]
- NDUFA5 (132242707): NADH dehydrogenase (ubiquinone) 1 alpha subcomplex subunit 5 [K03949]
- NDUFA6 (132225843): NADH dehydrogenase (ubiquinone) 1 alpha subcomplex subunit 6 [K03950]
- NDUFA7 (132234675): NADH dehydrogenase (ubiquinone) 1 alpha subcomplex subunit 7 [K03951]
- NDUFA8 (132212306): NADH dehydrogenase (ubiquinone) 1 alpha subcomplex subunit 8 [K03952]
- NDUFA9 (132228036): NADH dehydrogenase (ubiquinone) 1 alpha subcomplex subunit 9 [K03953]
- NDUFA10 (132238422): NADH dehydrogenase (ubiquinone) 1 alpha subcomplex subunit 10 [K03954]
- NDUFAB1 (132232663): NADH dehydrogenase (ubiquinone) 1 alpha/beta subcomplex 1, acyl-carrier protein [K03955]
- NDUFA11 (132235137): NADH dehydrogenase (ubiquinone) 1 alpha subcomplex subunit 11 [K03956]
- NDUFB1 (132230438): NADH dehydrogenase (ubiquinone) 1 beta subcomplex subunit 1 [K03957]
- NDUFB2 (132242839): NADH dehydrogenase (ubiquinone) 1 beta subcomplex subunit 2 [K03958]
- NDUFB3 (132238112): NADH dehydrogenase (ubiquinone) 1 beta subcomplex subunit 3 [K03959]
- NDUFB4 (132230368): NADH dehydrogenase (ubiquinone) 1 beta subcomplex subunit 4 [K03960]
- NDUFB5 (132230135): NADH dehydrogenase (ubiquinone) 1 beta subcomplex subunit 5 [K03961]
- 132233203: NADH dehydrogenase (ubiquinone) 1 beta subcomplex subunit 5 [K03961]
- NDUFB6 (132212058): NADH dehydrogenase (ubiquinone) 1 beta subcomplex subunit 6 [K03962]
- NDUFB7 (132234978): NADH dehydrogenase (ubiquinone) 1 beta subcomplex subunit 7 [K03963]
- NDUFB8 (132214240): NADH dehydrogenase (ubiquinone) 1 beta subcomplex subunit 8 [K03964]
- NDUFB9 (132219963): NADH dehydrogenase (ubiquinone) 1 beta subcomplex subunit 9 [K03965]
- NDUFB10 (132232926): NADH dehydrogenase (ubiquinone) 1 beta subcomplex subunit 10 [K03966]
- NDUFC1 (132235520): NADH dehydrogenase (ubiquinone) 1 subunit C1 [K03967]
- NDUFC2 (132240755): NADH dehydrogenase (ubiquinone) 1 subunit C2 [K03968]
- DRD1 (132235983): dopamine receptor D1 [K04144]
- DRD2 (132240565): D(2) dopamine receptor isoform X1 [K04145]
- GPR37 (132242716): prosaposin receptor [K04243]
- ADORA2A (132221757): adenosine receptor A2a [K04266]
- PRKACB (132230901): cAMP-dependent protein kinase catalytic subunit beta isoform X1 [K04345; EC 2.7.11.11]
- PRKACA (132234959): cAMP-dependent protein kinase catalytic subunit alpha [K04345; EC 2.7.11.11]
- ATF4 (132226928): cyclic AMP-dependent transcription factor ATF-4 [K04374]
- MAPT (132218542): microtubule-associated protein tau isoform X1 [K04380]
- CASP9 (132231654): caspase-9 [K04399; EC 3.4.22.62]
- MAP3K5 (132236918): mitogen-activated protein kinase kinase kinase 5 isoform X1 [K04426; EC 2.7.11.25]
- MAPK8 (132214715): mitogen-activated protein kinase 8 isoform X1 [K04440; EC 2.7.11.24]
- MAPK10 (132216708): mitogen-activated protein kinase 10 isoform X1 [K04440; EC 2.7.11.24]
- MAPK9 (132234601): mitogen-activated protein kinase 9 isoform X1 [K04440; EC 2.7.11.24]
- TP53 (132218058): cellular tumor antigen p53 isoform X1 [K04451]
- DDIT3 (132227812): DNA damage-inducible transcript 3 protein [K04452]
- CAMK2B (132211241): calcium/calmodulin-dependent protein kinase (CaM kinase) II [K04515; EC 2.7.11.17]
- CAMK2G (132214811): calcium/calmodulin-dependent protein kinase (CaM kinase) II [K04515; EC 2.7.11.17]
- CAMK2D (132234551): calcium/calmodulin-dependent protein kinase (CaM kinase) II [K04515; EC 2.7.11.17]
- CAMK2A (132235849): calcium/calmodulin-dependent protein kinase (CaM kinase) II [K04515; EC 2.7.11.17]
- SNCA (132216263): alpha-synuclein [K04528]
- 132229219: ubiquitin-conjugating enzyme E2 L3-like isoform X1 [K04552; EC 2.3.2.23]
- UBE2L6 (132241158): ubiquitin/ISG15-conjugating enzyme E2 L6 [K04553; EC 2.3.2.23]
- UBE2J2 (132231805): ubiquitin-conjugating enzyme E2 J2 [K04554; EC 2.3.2.23]
- UBE2G2 (132229967): ubiquitin-conjugating enzyme E2 G2 [K04555; EC 2.3.2.23]
- PRKN (132236719): parkin [K04556; EC 2.3.2.31]
- SEPTIN5 (132222106): septin 5 [K04557]
- SNCAIP (132233321): synphilin-1 [K04558]
- SOD1 (132229827): superoxide dismutase, Cu-Zn family [K04565; EC 1.15.1.1]
- BCL2L1 (132239491): bcl-2-like protein 1 [K04570]
- GNAI2 (132215835): guanine nucleotide-binding protein G(i) subunit alpha-2 [K04630]
- GNAI3 (132220508): guanine nucleotide-binding protein G(i) subunit alpha-3 [K04630]
- GNAI1 (132243106): guanine nucleotide-binding protein G(i) subunit alpha-1 [K04630]
- 132239194: guanine nucleotide-binding protein G(s) subunit alpha [K04632]
- 132239196: guanine nucleotide-binding protein G(s) subunit alpha [K04632]
- 132240130: guanine nucleotide-binding protein G(s) subunit alpha [K04632]
- GNAL (132239795): guanine nucleotide-binding protein G(olf) subunit alpha [K04633]
- ITPR1 (132215779): inositol 1,4,5-trisphosphate receptor type 1 isoform X1 [K04958]
- ITPR2 (132227391): inositol 1,4,5-trisphosphate receptor type 2 isoform X1 [K04959]
- ITPR3 (132237456): inositol 1,4,5-trisphosphate receptor type 3 [K04960]
- RYR3 (132239416): ryanodine receptor 3 [K04963]
- SLC6A3 (132233639): solute carrier family 6 (neurotransmitter transporter, dopamine) member 3 [K05036]
- UCHL1 (132219889): ubiquitin carboxyl-terminal hydrolase L1 [K05611; EC 3.4.19.12]
- NFE2L2 (132238489): nuclear factor erythroid 2-related factor 2 [K05638]
- PARK7 (132231727): protein DJ-1 [K05687; EC 3.5.1.124]
- PINK1 (132231575): PTEN induced putative kinase 1 [K05688; EC 2.7.11.1]
- VDAC1 (132235649): voltage-dependent anion channel protein 1 [K05862]
- 132211526: solute carrier family 25 (mitochondrial adenine nucleotide translocator), member 4/5/6/31 [K05863]
- SLC25A6 (132224881): solute carrier family 25 (mitochondrial adenine nucleotide translocator), member 4/5/6/31 [K05863]
- SLC25A5 (132225095): solute carrier family 25 (mitochondrial adenine nucleotide translocator), member 4/5/6/31 [K05863]
- SLC25A4 (132228740): solute carrier family 25 (mitochondrial adenine nucleotide translocator), member 4/5/6/31 [K05863]
- SLC25A31 (132234306): solute carrier family 25 (mitochondrial adenine nucleotide translocator), member 4/5/6/31 [K05863]
- MFN2 (132231672): mitofusin 2 [K06030; EC 3.6.5.-]
- 132224048: 26S proteasome regulatory subunit N13 [K06691]
- ADRM1 (132239168): proteasomal ubiquitin receptor ADRM1 isoform X1 [K06691]
- PSMD9 (132222285): 26S proteasome non-ATPase regulatory subunit 9 [K06693]
- TUBAL3 (132215246): (RefSeq) tubulin alpha chain-like 3 isoform X1 [K07374]
- 132221234: tubulin alpha-1B chain-like [K07374]
- 132221939: tubulin alpha-3 chain isoform X1 [K07374]
- 132222152: tubulin alpha-3 chain [K07374]
- TUBA1B (132227542): (RefSeq) tubulin alpha-1B chain [K07374]
- 132227545: tubulin alpha-1A chain [K07374]
- 132227546: tubulin alpha-1C chain [K07374]
- PEX26 (132228220): tubulin alpha-8 chain isoform X1 [K07374]
- TUBA4A (132238258): (RefSeq) tubulin alpha-4A chain [K07374]
- 132238261: tubulin alpha-1D chain [K07374]
- 132242946: tubulin alpha-1C chain-like [K07374]
- TUBB4B (132212600): tubulin beta [K07375]
- TUBB3 (132216290): tubulin beta [K07375]
- 132230668: tubulin beta [K07375]
- 132230669: tubulin beta [K07375]
- TUBB4A (132235116): tubulin beta [K07375]
- TUBB (132237534): tubulin beta [K07375]
- TUBB1 (132239189): tubulin beta [K07375]
- TUBB6 (132239800): tubulin beta [K07375]
- ADCY5 (132230329): adenylate cyclase type 5 [K08045; EC 4.6.1.1]
- SLC18A2 (132214381): MFS transporter, DHA1 family, solute carrier family 18 (vesicular amine transporter), member A1/2 [K08155]
- SLC18A1 (132234097): MFS transporter, DHA1 family, solute carrier family 18 (vesicular amine transporter), member A1/2 [K08155]
- HTRA2 (132213178): HtrA serine peptidase 2 [K08669; EC 3.4.21.108]
- CYCS (132243042): cytochrome c [K08738]
- UBB (132217953): ubiquitin B/C [K08770]
- UBC (132221809): ubiquitin B/C [K08770]
- 132242709: ubiquitin B/C [K08770]
- LRRK2 (132227454): leucine-rich repeat kinase 2 [K08844; EC 2.7.11.1]
- ERN1 (132219308): serine/threonine-protein kinase/endoribonuclease IRE1 [K08852; EC 2.7.11.1, 3.1.26.-]
- EIF2AK3 (132230629): eukaryotic translation initiation factor 2-alpha kinase 3 [K08860; EC 2.7.11.1]
- XBP1 (132221758): X box-binding protein 1 [K09027]
- ATF6 (132220722): cyclic AMP-dependent transcription factor ATF-6 alpha [K09054]
- HSPA5 (132212385): endoplasmic reticulum chaperone BiP [K09490; EC 5.6.1.10]
- PPIF (132214788): peptidyl-prolyl isomerase F (cyclophilin D) [K09565; EC 5.2.1.8]
- KIF5A (132227815): kinesin family member 5 (plus-end-directed kinesin ATPase) [K10396; EC 5.6.1.3]
- KIF5C (132238652): kinesin family member 5 (plus-end-directed kinesin ATPase) [K10396; EC 5.6.1.3]
- KIF5B (132243053): kinesin family member 5 (plus-end-directed kinesin ATPase) [K10396; EC 5.6.1.3]
- KLC3 (132216736): (RefSeq) kinesin light chain 3 isoform X1 [K10407]
- KLC1 (132228633): (RefSeq) kinesin light chain 1 isoform X1 [K10407]
- KLC4 (132237305): (RefSeq) kinesin light chain 4 isoform X1 [K10407]
- KLC2 (132241380): (RefSeq) kinesin light chain 2 isoform X1 [K10407]
- KEAP1 (132235059): kelch-like protein 19 [K10456]
- UBE2G1 (132218188): ubiquitin-conjugating enzyme E2 G1 [K10575; EC 2.3.2.23]
- UBE2J1 (132237084): ubiquitin-conjugating enzyme E2 J1 [K10578; EC 2.3.2.23]
- UBA7 (132215847): ubiquitin-activating enzyme E1-like [K10698; EC 6.2.1.45]
- SEM1 (132242967): 26S proteasome complex subunit SEM1 isoform X1 [K10881]
- NDUFB11 (132223952): NADH dehydrogenase (ubiquinone) 1 beta subcomplex subunit 11 [K11351]
- 132212779: NADH dehydrogenase [ubiquinone] 1 alpha subcomplex subunit 12-like [K11352]
- 132224077: NADH dehydrogenase [ubiquinone] 1 alpha subcomplex subunit 12 [K11352]
- NDUFA13 (132234766): NADH dehydrogenase (ubiquinone) 1 alpha subcomplex subunit 13 [K11353]
- SLC39A1 (132221151): solute carrier family 39 (zinc transporter), member 1/2/3 [K14709]
- 132225810: solute carrier family 39 (zinc transporter), member 1/2/3 [K14709]
- SLC39A3 (132235226): solute carrier family 39 (zinc transporter), member 1/2/3 [K14709]
- SLC39A2 (132239792): solute carrier family 39 (zinc transporter), member 1/2/3 [K14709]
- SLC39A4 (132219855): solute carrier family 39 (zinc transporter), member 4 [K14710]
- SLC39A5 (132227756): solute carrier family 39 (zinc transporter), member 5 [K14711]
- SLC39A6 (132239967): solute carrier family 39 (zinc transporter), member 6 [K14712]
- SLC39A7 (132237481): solute carrier family 39 (zinc transporter), member 7 [K14713]
- SLC39A8 (132215724): solute carrier family 39 (zinc transporter), member 8 [K14714]
- SLC39A9 (132232712): solute carrier family 39 (zinc transporter), member 9 [K14715]
- SLC39A10 (132238070): solute carrier family 39 (zinc transporter), member 10 [K14716]
- SLC39A11 (132219039): solute carrier family 39 (zinc transporter), member 11 [K14717]
- 132230769: voltage-dependent anion-selective channel protein 2-like [K15040]
- VDAC3 (132228602): voltage-dependent anion channel protein 3 [K15041]
- MCU (132214842): calcium uniporter protein, mitochondrial [K20858]
- DUSP1 (132235968): dual specificity protein phosphatase 1 [K21278; EC 3.1.3.16, 3.1.3.48]
- MFN1 (132230129): mitofusin 1 [K21356; EC 3.6.5.-]
- SLC11A2 (132227600): natural resistance-associated macrophage protein 2 [K21398]
